Histidine biosynthesis in Simiaoa sunii NSJ-8

Genome GCF_014337175.1 (Clostridia); 10 of 11 orthologous groups present.

- PrsA, Phosphoribosylpyrophosphate synthetase (COG0462; EC 2.7.6.1): H9Q77_RS07260 (WP_118693563.1, 399 aa), H9Q77_RS13160 (WP_249325835.1, 394 aa)
- HisG, ATP phosphoribosyltransferase (COG0040; EC 2.4.2.17): H9Q77_RS08155 (WP_249327101.1, 218 aa)
- HisI2, Phosphoribosyl-ATP pyrophosphohydrolase (COG0140; EC 3.6.1.31): H9Q77_RS08170 (WP_249327104.1, 428 aa)
- HisI1, Phosphoribosyl-AMP cyclohydrolase (COG0139; EC 3.5.4.19): H9Q77_RS08170 (WP_249327104.1, 428 aa)
- HisA, Phosphoribosylformimino-5-aminoimidazole carboxamide ribonucleotide (ProFAR) isomerase (COG0106; EC 5.3.1.16): H9Q77_RS09180 (WP_118550230.1, 260 aa)
- HisF, Imidazole glycerol-phosphate, synthase subunit (COG0107; EC 4.3.2.10): H9Q77_RS06895 (WP_249326969.1, 253 aa), H9Q77_RS08170 (WP_249327104.1, 428 aa)
- HisH, Imidazole glycerol-phosphate synthase, glutamine amidotransferase subunit (COG0118; EC 4.3.2.10): H9Q77_RS06890 (WP_154498087.1, 214 aa)
- HisB2, Imidazole glycerol-phosphate dehydratase (COG0131; EC 4.2.1.19): H9Q77_RS08165 (WP_249327103.1, 195 aa)
- HIS2, Histidinol phosphatase, PHP family (COG1387; EC 3.1.3.15): H9Q77_RS09150 (WP_118547420.1, 252 aa), H9Q77_RS09660 (WP_118546079.1, 273 aa)
- HisD, Histidinol dehydrogenase (COG0141; EC 1.1.1.23): H9Q77_RS08160 (WP_249327102.1, 430 aa)
Not found in this genome: HisB1/GmhB (COG0241)
